MapMan bin: Protein homeostasis > proteolysis > cysteine-type peptidase activities > C15-class pyrrolidone-carboxylate peptidase
Species: Malus domestica
Database: MapMan bin assignment (PLAZA 5.0)
Identifier: 19.4.1.4
Parent bin: Protein homeostasis > proteolysis > cysteine-type peptidase activities

Genes assigned to this bin (3):
- MD13G1094400
- MD12G1202400
- MD04G1189700
